Pathway: linoleic acid metabolic pathway
Species: Pan paniscus
Database: Rat Genome Database Pathway Ontology annotations
Description: Those enzymatic reactions involved in the synthesis, utilization or degradation of linoleic acid - an unsaturated omega-6 fatty acid. Linoleic acid is an essential fatty acid that humans and other animals cannot synthesize and must obtain from diet.
Identifier: PW:0000523
Parent terms: is a fatty acid metabolic pathway
Evidence codes: ISO sequence orthology

Genes annotated directly (1):
- CYP4A22 (cytochrome P450 family 4 subfamily A member 22): ISO PMID:10362749

Genes annotated directly: ISO from SMPDB (4):
- ELOVL4 (ELOVL fatty acid elongase 4)
- ELOVL5 (ELOVL fatty acid elongase 5)
- FADS1 (fatty acid desaturase 1)
- FADS2 (fatty acid desaturase 2)
